Pathway: O-Antigen nucleotide sugar biosynthesis - Acinetobacter towneri
KEGG pathway atg00541
Organism: Acinetobacter towneri (Prokaryotes > Bacteria > other Gammaproteobacteria > Acinetobacter)
Projected from a reference pathway through KEGG orthologs, so not all of it need apply to this organism.
Class: Metabolism > Glycan biosynthesis and metabolism

[UDP-ManNAcA biosynthesis, UDP-GlcNAc => UDP-ManNAcA (module M01014, complete in this genome)]
1) UDP-N-acetyl-alpha-D-glucosamine <=> UDP-N-acetyl-D-mannosamine (R00420, EC 5.1.3.14). Catalysed by UDP-N-acetylglucosamine 2-epimerase (non-hydrolysing): wecB (J4G44_02860).
2) UDP-N-acetyl-D-mannosamine => UDP-N-acetyl-D-mannosaminouronate. UDP-N-acetyl-D-mannosamine + 2 NAD+ + H2O <=> UDP-N-acetyl-D-mannosaminouronate + 2 NADH + 2 H+ (R03317, EC 1.1.1.336). Catalysed by UDP-N-acetyl-D-mannosaminuronic acid dehydrogenase: wecC (J4G44_02865).

[dTDP-Qui4NAc biosynthesis, Glc-1P => dTDP-Qui4NAc (module M01026, partly present)]
1) D-Glucose 1-phosphate => dTDP-glucose. dTTP + D-Glucose 1-phosphate <=> Diphosphate + dTDP-glucose (R02328, EC 2.7.7.24). Catalysed by glucose-1-phosphate thymidylyltransferase: rfbA (J4G44_00265).
2) dTDP-glucose => dTDP-4-oxo-6-deoxy-D-glucose. dTDP-glucose <=> dTDP-4-oxo-6-deoxy-D-glucose + H2O (R06513, EC 4.2.1.46). Catalysed by dTDP-glucose 4,6-dehydratase: rfbB (J4G44_00270).
3) dTDP-4-oxo-6-deoxy-D-glucose => dTDP-4-amino-4,6-dideoxy-D-glucose. Reaction R02773. No gene is listed for this step.
4) dTDP-4-amino-4,6-dideoxy-D-glucose => dTDP-4-acetamido-4,6-dideoxy-D-glucose. Acetyl-CoA + dTDP-4-amino-4,6-dideoxy-D-glucose <=> CoA + dTDP-4-acetamido-4,6-dideoxy-D-glucose (R10174, EC 2.3.1.209). Catalysed by dTDP-4-amino-4,6-dideoxy-D-glucose acyltransferase: J4G44_00255.

[UDP-GalNAcA biosynthesis, UDP-GlcNAc => UDP-GalNAcA (module M01036, partly present)]
1) UDP-N-acetyl-alpha-D-glucosamine => UDP-N-acetyl-2-amino-2-deoxy-D-glucuronate. UDP-N-acetyl-alpha-D-glucosamine + 2 NAD+ + H2O <=> UDP-N-acetyl-2-amino-2-deoxy-D-glucuronate + 2 NADH + 2 H+ (R00421, EC 1.1.1.136). Catalysed by UDP-N-acetyl-D-glucosamine/UDP-N-acetyl-D-galactosamine dehydrogenase: tviB (J4G44_02830).
2) UDP-N-acetyl-2-amino-2-deoxy-D-glucuronate <=> UDP-N-acetyl-D-galactosaminuronic acid. Reaction R08706. No gene is listed for this step.
3) From the substrate of step 1: UDP-N-acetyl-alpha-D-glucosamine => UDP-N-acetyl-D-galactosamine. Reaction R00418. No gene is listed for this step.
4) UDP-N-acetyl-D-galactosamine => UDP-N-acetyl-D-galactosaminuronic acid. UDP-N-acetyl-D-galactosamine + 2 NAD+ + H2O <=> UDP-N-acetyl-D-galactosaminuronic acid + 2 NADH + 2 H+ (R06894, EC 1.1.1.-). Catalysed by UDP-N-acetyl-D-glucosamine/UDP-N-acetyl-D-galactosamine dehydrogenase: tviB.

[UDP-QuiNAc biosynthesis, UDP-GlcNAc => UDP-QuiNAc (module M01009, partly present)]
1) UDP-N-acetyl-alpha-D-glucosamine => UDP-2-acetamido-4-dehydro-2,6-dideoxyglucose. Reaction R10266. No gene is listed for this step.
2) UDP-2-acetamido-4-dehydro-2,6-dideoxyglucose => UDP-2-acetamido-2,6-dideoxy-alpha-D-glucose. UDP-2-acetamido-4-dehydro-2,6-dideoxyglucose + NADPH + H+ <=> UDP-2-acetamido-2,6-dideoxy-alpha-D-glucose + NADP+ (R12556, EC 1.1.1.426). Catalysed by UDP-N-acetyl-alpha-D-quinovosamine dehydrogenase: J4G44_02875. Alternatively: UDP-2-acetamido-4-dehydro-2,6-dideoxyglucose + NADH + H+ <=> UDP-2-acetamido-2,6-dideoxy-alpha-D-glucose + NAD+ (R12760, EC 1.1.1.426). Catalysed by UDP-N-acetyl-alpha-D-quinovosamine dehydrogenase: J4G44_02875.

[Further reactions]
- UDP-glucose => UDP-glucuronate. UDP-glucose + H2O + 2 NAD+ <=> UDP-glucuronate + 2 NADH + 2 H+ (R00286, EC 1.1.1.22). Catalysed by UDPglucose 6-dehydrogenase: J4G44_02900.
- D-Glucose 1-phosphate <=> UDP-glucose. UTP + D-Glucose 1-phosphate <=> Diphosphate + UDP-glucose (R00289, EC 2.7.7.9). Catalysed by UTP--glucose-1-phosphate uridylyltransferase: galU (J4G44_02895).
- N-Acetyl-alpha-D-glucosamine 1-phosphate => UDP-N-acetyl-alpha-D-glucosamine. UTP + N-Acetyl-alpha-D-glucosamine 1-phosphate <=> Diphosphate + UDP-N-acetyl-alpha-D-glucosamine (R00416, EC 2.7.7.23). Catalysed by bifunctional UDP-N-acetylglucosamine pyrophosphorylase / glucosamine-1-phosphate N-acetyltransferase: glmU (J4G44_01755).

[Other genes on the map]
- galE (J4G44_02910): UDP-glucose 4-epimerase GalE [K01784; EC 5.1.3.2]
- J4G44_08825: SDR family NAD(P)-dependent oxidoreductase [K01784; EC 5.1.3.2]
- J4G44_02915: phosphomannomutase CpsG [K01840; EC 5.4.2.8]

[Modules complete in this genome]
- CMP-KDO biosynthesis, ribulose-5P => CMP-KDO (M00063)
- UDP-ManNAcA biosynthesis, UDP-GlcNAc => UDP-ManNAcA (M01014)
